Pyridoxine 5'-phosphate biosynthesis in Erwinia psidii

Class: Cofactor biosynthesis. Proteins placed by automatic annotation (unreviewed entries).

Sub-pathway: pyridoxine 5'-phosphate from D-erythrose 4-phosphate
Step 1 of 5: erythrose-4-phosphate dehydrogenase (EC 1.2.1.72). Genes: epd (EB241_17525, A0A3N6UM39)
  D-erythrose 4-phosphate + NAD(+) + H2O = 4-phospho-D-erythronate + NADH + 2 H(+) [RHEA:12056]
Step 2 of 5: 4-phosphoerythronate dehydrogenase (EC 1.1.1.290). Genes: pdxB (EB241_01310, A0A3N6S3N8)
  4-phospho-D-erythronate + NAD(+) = (R)-3-hydroxy-2-oxo-4-phosphooxybutanoate + NADH + H(+) [RHEA:18829]
Step 3 of 5: phosphoserine transaminase (EC 2.6.1.52). Genes: serC (EB241_10600, A0A3N6SE79)
  4-(phosphooxy)-L-threonine + 2-oxoglutarate = (R)-3-hydroxy-2-oxo-4-phosphooxybutanoate + L-glutamate [RHEA:16573]
  O-phospho-L-serine + 2-oxoglutarate = 3-phosphooxypyruvate + L-glutamate [RHEA:14329]
Step 4 of 5: 4-hydroxythreonine-4-phosphate dehydrogenase (EC 1.1.1.262). Genes: pdxA (EB241_04290, A0A3N6SPJ2)
  4-(phosphooxy)-L-threonine + NAD(+) = 3-amino-2-oxopropyl phosphate + CO2 + NADH [RHEA:32275]
Step 5 of 5: pyridoxine 5'-phosphate synthase (EC 2.6.99.2). Genes: pdxJ (EB241_16995, A0A3N6RVV9)
  3-amino-2-oxopropyl phosphate + 1-deoxy-D-xylulose 5-phosphate = pyridoxine 5'-phosphate + phosphate + 2 H2O + H(+) [RHEA:15265]
